Non-phosphorylated Entner-Doudoroff pathway in Allorhizobium ampelinum S4

Genome GCF_000016285.1 (Alphaproteobacteria); 10 of 11 orthologous groups present.

- Gdh, Glucose 1-dehydrogenase (COG1063; EC 1.1.1.47): AVI_RS17525 (WP_012653470.1, 343 aa), AVI_RS17930 (WP_012653548.1, 337 aa), AVI_RS26010 (WP_139192304.1, 368 aa), AVI_RS28280 (WP_015918676.1, 357 aa)
- Gld, Glucose 1-dehydrogenase (COG2303; EC 1.1.5.9): AVI_RS04545 (WP_015915239.1, 551 aa), AVI_RS13250 (WP_015916830.1, 738 aa), AVI_RS19210 (WP_234895225.1, 393 aa), AVI_RS22095 (WP_012654351.1, 521 aa), AVI_RS31460 (WP_244427792.1, 125 aa)
- Gnl, Gluconolactonase (COG3386; EC 3.1.1.17): AVI_RS03675 (WP_041696260.1, 298 aa), AVI_RS20335 (WP_049777353.1, 286 aa), AVI_RS20435 (WP_012654040.1, 296 aa)
- GntK, Gluconate kinase (COG3265; EC 2.7.1.12): AVI_RS03360 (WP_015915018.1, 181 aa), AVI_RS17540 (WP_012653473.1, 167 aa), AVI_RS23910 (WP_234618169.1, 188 aa)
- GntF, Gluconate kinase (COG1070; EC 2.7.1.12): AVI_RS15125 (WP_015917172.1, 489 aa), AVI_RS18365 (WP_012653632.1, 532 aa), AVI_RS22830 (WP_012654483.1, 468 aa)
- Gad, Gluconate dehydratase (COG4948; EC 4.2.1.39): AVI_RS17935 (WP_012653549.1, 429 aa)
- CutA, Glyceraldehyde dehydrogenase large chain (COG1529; EC 1.2.99.8): AVI_RS09635 (WP_015916175.1, 763 aa), AVI_RS17830 (WP_012653529.1, 732 aa), AVI_RS19225 (WP_012653799.1, 1048 aa)
- CutB, Glyceraldehyde dehydrogenase medium chain (COG1319; EC 1.2.99.8): AVI_RS09640 (WP_015916176.1, 327 aa), AVI_RS17825 (WP_012653528.1, 316 aa), AVI_RS19225 (WP_012653799.1, 1048 aa)
- CutC, Glyceraldehyde dehydrogenase small chain (COG2080; EC 1.2.99.8): AVI_RS09645 (WP_015916177.1, 157 aa), AVI_RS17820 (WP_012653527.1, 212 aa), AVI_RS19230 (WP_012653800.1, 161 aa)
- GckA, Glycerate 2-kinase (COG2379; EC 2.7.1.165): AVI_RS01945 (WP_041697421.1, 423 aa), AVI_RS23890 (WP_041699325.1, 422 aa)
Not found in this genome: GarK (COG1929)
